Pathway: Methane metabolism - Anaerotignum propionicum
KEGG pathway cpro00680
Organism: Anaerotignum propionicum (Prokaryotes > Bacteria > Clostridia > Anaerotignum)
Projected from a reference pathway through KEGG orthologs, so not all of it need apply to this organism.
Class: Metabolism > Energy metabolism

Methane is metabolized principally by methanotrophs and methanogens in the global carbon cycle. Methanotrophs consume methane as the only source of carbon, while methanogens produce methane as a metabolic byproduct. Methylotrophs, which are microorganisms that can obtain energy for growth by oxidizing one-carbon compounds, such as methanol and methane, are situated between methanotrophs and methanogens. Methanogens can obtain energy for growth by converting a limited number of substrates to methane under anaerobic conditions. Three types of methanogenic pathways are known: CO2 to methane, methanol to methane, and acetate to methane. Methanogens use 2-mercaptoethanesulfonate (CoM; coenzyme M) as the terminal methyl carrier in methanogenesis and have four enzymes for CoM biosynthesis. Coenzyme B-Coenzyme M heterodisulfide reductase (Hdr), requiring for the final reaction steps of methanogenic pathway, is divided into two types: cytoplasmic HdrABC in most methanogens and membrane-bound HdrED in Methanosarcina species. In methanotrophs and methyltrophs methane is oxidized to form formaldehyde, which is at the diverging point for further oxidation to CO2 for energy source and assimilation for biosynthesis. There are three pathways that convert formaldehyde to C2 or C3 compounds: serine pathway, ribulose monophosphate pathway, and xylulose monophosphate pathway. The first two pathways are found in prokaryotes and the third is found in yeast. As a special case of methylotrophs, various amines can be used as carbon sources in trimethylamine metabolism.

## Serine biosynthesis, glycerate-3P => serine (module M00020, complete in this genome)
(1) 3-Phospho-D-glycerate => 3-Phosphonooxypyruvate. 3-Phospho-D-glycerate + NAD+ <=> 3-Phosphonooxypyruvate + NADH + H+ (R01513, EC 1.1.1.95). Catalysed by D-3-phosphoglycerate dehydrogenase / 2-oxoglutarate reductase: serA (CPRO_29330).
(2) 3-Phosphonooxypyruvate => O-Phospho-L-serine. O-Phospho-L-serine + 2-Oxoglutarate <=> 3-Phosphonooxypyruvate + L-Glutamate (R04173, EC 2.6.1.52). Catalysed by phosphoserine aminotransferase: serC (CPRO_29320).
(3) O-Phospho-L-serine => L-Serine. O-Phospho-L-serine + H2O <=> L-Serine + Orthophosphate (R00582, EC 3.1.3.3). Catalysed by phosphoserine phosphatase: pspA (CPRO_25420).

## Formaldehyde assimilation, ribulose monophosphate pathway (module M00345, partly present)
(1) D-Ribulose 5-phosphate + Formaldehyde => D-arabino-Hex-3-ulose 6-phosphate. Reaction R05338. No gene is listed for this step.
(2) D-arabino-Hex-3-ulose 6-phosphate => D-Fructose 6-phosphate. Reaction R05339. No gene is listed for this step.
(3) D-Fructose 6-phosphate => D-Fructose 1,6-bisphosphate. ATP + D-Fructose 6-phosphate <=> ADP + D-Fructose 1,6-bisphosphate (R00756, EC 2.7.1.11). Catalysed by 6-phosphofructokinase 1: pfkA_1 (CPRO_09910), pfkA_2 (CPRO_23860); ATP-dependent phosphofructokinase / diphosphate-dependent phosphofructokinase: pfp (CPRO_13500).
(4) D-Fructose 1,6-bisphosphate <=> D-Glyceraldehyde 3-phosphate. D-Fructose 1,6-bisphosphate <=> Glycerone phosphate + D-Glyceraldehyde 3-phosphate (R01068, EC 4.1.2.13). Catalysed by fructose-bisphosphate aldolase, class II: fba_1 (CPRO_06020), fba_2 (CPRO_09900).

## Further reactions
* Glycine => L-Serine. 5,10-Methylenetetrahydrofolate + Glycine + H2O <=> Tetrahydrofolate + L-Serine (R00945, EC 2.1.2.1). Catalysed by glycine hydroxymethyltransferase: glyA (CPRO_12030).
* D-Glycerate => 2-Phospho-D-glycerate. D-Glycerate + ATP <=> 2-Phospho-D-glycerate + ADP (R08572, EC 2.7.1.165). Catalysed by glycerate 2-kinase: CPRO_12720.
* 2-Phospho-D-glycerate <=> Phosphoenolpyruvate. 2-Phospho-D-glycerate <=> Phosphoenolpyruvate + H2O (R00658, EC 4.2.1.11). Catalysed by enolase 1/2/3: eno_2 (CPRO_25010).
* Acetate <=> Acetyl phosphate. ATP + Acetate <=> ADP + Acetyl phosphate (R00315, EC 2.7.2.1). Catalysed by acetate kinase: ackA (CPRO_23760).
* Acetyl phosphate <=> Acetyl-CoA. Acetyl-CoA + Orthophosphate <=> CoA + Acetyl phosphate (R00230, EC 2.3.1.8). Catalysed by phosphate acetyltransferase: pta (CPRO_23750).
* D-Fructose 1,6-bisphosphate => D-Fructose 6-phosphate. D-Fructose 1,6-bisphosphate + H2O <=> D-Fructose 6-phosphate + Orthophosphate (R00762, EC 3.1.3.11). Catalysed by fructose-1,6-bisphosphatase III: fbp (CPRO_22700).
* L-Serine => 5,10-Methylenetetrahydromethanopterin. L-Serine + 5,6,7,8-Tetrahydromethanopterin <=> 5,10-Methylenetetrahydromethanopterin + Glycine + H2O (R09099, EC 2.1.2.1). Catalysed by glycine hydroxymethyltransferase: glyA.
* 2-Phospho-D-glycerate <=> 3-Phospho-D-glycerate (R01518, EC 5.4.2.12). Catalysed by 2,3-bisphosphoglycerate-independent phosphoglycerate mutase: gpmI (CPRO_25020).
* Acetyl-CoA => Pyruvate. 2 Reduced ferredoxin + Acetyl-CoA + CO2 + 2 H+ <=> 2 Oxidized ferredoxin + Pyruvate + CoA (R01196, EC 1.2.7.1). Catalysed by pyruvate ferredoxin oxidoreductase alpha subunit: padG_2 (CPRO_10270); pyruvate ferredoxin oxidoreductase beta subunit: porB (CPRO_10280); pyruvate ferredoxin oxidoreductase delta subunit: porD_1 (CPRO_10260); pyruvate ferredoxin oxidoreductase gamma subunit: porC_2 (CPRO_10250).

## Compounds on the reference map, across all species
CO2; Pyruvate; Acetyl-CoA; Acetate; Oxaloacetate; Glycine; Glyoxylate; Formate; L-Serine; Formaldehyde; Phosphoenolpyruvate; L-Tyrosine; D-Fructose 6-phosphate; Tetrahydrofolate; Glycerone phosphate; D-Glyceraldehyde 3-phosphate; Methanol; 5,10-Methylenetetrahydrofolate; (S)-Malate; Hydroxypyruvate; Glycerone; 3-Phospho-D-glycerate; D-Ribulose 5-phosphate; Methylamine; Acetyl phosphate; D-Xylulose 5-phosphate; CO; D-Glycerate; 2-Oxoadipate; D-Fructose 1,6-bisphosphate; Tyramine; Dimethylamine; Trimethylamine; Sulfoacetaldehyde; 2-Phospho-D-glycerate; Methanofuran; Coenzyme F420; Formylmethanofuran; O-Phospho-L-serine; S-Formylglutathione; N-Methyl-L-glutamate; Reduced coenzyme F420; Trimethylamine N-oxide; 5,6,7,8-Tetrahydromethanopterin; 5-Formyl-5,6,7,8-tetrahydromethanopterin; Methane; 3-Phosphonooxypyruvate; Coenzyme M; 2-(Methylthio)ethanesulfonate; 5,10-Methenyltetrahydromethanopterin; L-Malyl-CoA; 5,10-Methylenetetrahydromethanopterin; 5-Methyl-5,6,7,8-tetrahydromethanopterin; Coenzyme B; 5-Amino-6-(1-D-ribitylamino)uracil; Coenzyme M 7-mercaptoheptanoylthreonine-phosphate heterodisulfide; 3-Sulfopyruvate; D-arabino-Hex-3-ulose 6-phosphate; (2R)-O-Phospho-3-sulfolactate; (2R)-3-Sulfolactate; S-(Hydroxymethyl)glutathione; (R)-(Homo)2-citrate; 2-Oxopimelate; 2-Oxosuberate; 7-Oxoheptanoic acid; 7-Mercaptoheptanoic acid; 7-Mercaptoheptanoylthreonine; (-)-threo-Iso(homo)2-citrate; (R)-(Homo)3-citrate; (-)-threo-Iso(homo)3-citrate; 5-Methyl-H4SPT; Tetrahydrosarcinapterin; Coenzyme F420-3; Coenzyme F420-1; Coenzyme F420-0; 7,8-Didemethyl-8-hydroxy-5-deazariboflavin; (2S)-Lactyl-2-diphospho-5'-guanosine; (2S)-2-Phospholactate; cis-(Homo)2-aconitate; cis-(Homo)3-aconitate; gamma-Glutamyltyramine; (5-Formylfuran-3-yl)methyl phosphate; [5-(Aminomethyl)furan-3-yl]methyl phosphate; [5-(Aminomethyl)furan-3-yl]methyl diphosphate; (4-{4-[2-(gamma-L-Glutamylamino)ethyl]phenoxymethyl}furan-2-yl)methanamine; 5-Amino-5-(4-hydroxybenzyl)-6-(D-ribitylimino)-5,6-dihydrouracil; Dehydro coenzyme F420-0; Enolpyruvoyl-2-diphospho-5'-guanosine

## Modules complete in this genome
* Serine biosynthesis, glycerate-3P => serine (M00020)

## Related pathways
* Glycolysis / Gluconeogenesis; Pentose phosphate pathway; Glycine, serine and threonine metabolism; Lysine biosynthesis; Glyoxylate and dicarboxylate metabolism; Other carbon fixation pathways; Riboflavin metabolism; Folate biosynthesis; Nitrogen metabolism; Sulfur metabolism
